MapMan bin: Protein biosynthesis > translation initiation > Pre-Initiation Complex (PIC) module
Species: Prasinoderma coloniale
Database: MapMan bin assignment (PLAZA 5.0)
Identifier: 17.4.1
Parent bin: Protein biosynthesis > translation initiation
Child terms with annotated genes: Protein biosynthesis > translation initiation > Pre-Initiation Complex (PIC) module > eIF1 PIC assembly factor activity (2); Protein biosynthesis > translation initiation > Pre-Initiation Complex (PIC) module > eIF2 Met-tRNA binding factor activity (11); Protein biosynthesis > translation initiation > Pre-Initiation Complex (PIC) module > eIF3 mRNA-to-PIC binding complex (13)

Protein biosynthesis > translation initiation > Pre-Initiation Complex (PIC) module > eIF1 PIC assembly factor activity (2):
- PRCOL_00000490
- PRCOL_00001014

Protein biosynthesis > translation initiation > Pre-Initiation Complex (PIC) module > eIF2 Met-tRNA binding factor activity (11):
- PRCOL_00001985
- PRCOL_00001177
- PRCOL_00005604
- PRCOL_00001804
- PRCOL_00002743
- PRCOL_00006303
- PRCOL_00004354
- PRCOL_00006287
- PRCOL_00006600
- PRCOL_00000958
- PRCOL_00001306

Protein biosynthesis > translation initiation > Pre-Initiation Complex (PIC) module > eIF3 mRNA-to-PIC binding complex (13):
- PRCOL_00000087
- PRCOL_00000448
- PRCOL_00000791
- PRCOL_00000846
- PRCOL_00001438
- PRCOL_00002009
- PRCOL_00003879
- PRCOL_00004325
- PRCOL_00004532
- PRCOL_00004625
- PRCOL_00004823
- PRCOL_00006512
- PRCOL_00006598
